Renin-angiotensin system - Panthera pardus (leopard)
KEGG pathway ppad04614
Organism: Panthera pardus (leopard) (Eukaryotes > Animals > Mammals > Carnivora)
The steps and any description are KEGG's general ones. This genome's genes are matched to them by orthology.
Class: Organismal Systems > Endocrine system

## Interactions and regulation (reference wiring, genes placed by orthology)
- Key: -> activation, -| inhibition, => induced expression, =| repressed expression, --- binding, -+- dissociation, ..> indirect effect, -/- lost interaction, ... state change.
- Angiotensin (1-7) -> MAS1
- Alamandine -> MRGPRD
- REN -> ATP6AP2
- Angiotensin II -> AGTR2; AGTR1
- Angiotensin A -> AGTR2; AGTR1
- Angiotensin IV -> LNPEP
- Angiotensin III -> AGTR2; AGTR1

## Genes
- LNPEP (109254719): cystinyl aminopeptidase [K01257; EC 3.4.11.3]
- 109277113: peptidyl-dipeptidase A [K01283; EC 3.4.15.1]
- 109277114: peptidyl-dipeptidase A [K01283; EC 3.4.15.1]
- PRCP (109267277): lysosomal Pro-X carboxypeptidase [K01285; EC 3.4.16.2]
- 109254958: cathepsin G-like [K01319; EC 3.4.21.20]
- PREP (109263479): prolyl oligopeptidase [K01322; EC 3.4.21.26]
- 109252991: tissue kallikrein [K01325; EC 3.4.21.35]
- KLK1 (109252996): tissue kallikrein [K01325; EC 3.4.21.35]
- CMA1 (109254960): chymase isoform X1 [K01329; EC 3.4.21.39]
- REN (109256860): renin isoform X1 [K01380; EC 3.4.23.15]
- MME (109261526): neprilysin [K01389; EC 3.4.24.11]
- THOP1 (109260811): thimet oligopeptidase [K01392; EC 3.4.24.15]
- NLN (109246402): neurolysin [K01393; EC 3.4.24.16]
- AGTR1 (109260696): type-1 angiotensin II receptor [K04166]
- AGTR2 (109250795): angiotensin II receptor type 2 [K04167]
- MAS1 (109245393): proto-oncogene Mas [K04303]
- MRGPRD (109246889): Mas-related G protein-coupled receptor member D [K08392]
- CPA3 (109260711): carboxypeptidase A3 [K08780; EC 3.4.17.1]
- ACE2 (109248320): angiotensin-converting enzyme 2 isoform X1 [K09708; EC 3.4.17.23]
- AGT (109248942): angiotensinogen [K09821]
- ANPEP (109273443): aminopeptidase N [K11140; EC 3.4.11.2]
- ENPEP (109248181): glutamyl aminopeptidase [K11141; EC 3.4.11.7]
- CTSA (109272351): lysosomal protective protein isoform X1 [K13289; EC 3.4.16.5]
- ATP6AP2 (109248026): renin receptor [K19514]
